Organism: Glycine max
Source: MapMan bin assignment (PLAZA 5.0)

Genes assigned to this bin (1):
- LOC100527711 (cyclic pyranopterin monophosphate synthase, mitochondrial)

MapMan bin: Coenzyme metabolism > molybdenum cofactor biosynthesis > precursor Z biosynthesis > accessory protein (CNX3)
Identifier: 7.1.1.2
Parent bin: Coenzyme metabolism > molybdenum cofactor biosynthesis > precursor Z biosynthesis
